Bacillus wiedmannii JAS07/5
===========================

Carbohydrate-active enzymes of this genome, by CAZy family (locus or protein name [GenBank protein]).
Taxonomy ID: 1890302
Lineage: cellular organisms; Bacteria; Bacillati; Bacillota; Bacilli; Caryophanales; Bacillaceae; Bacillus; Bacillus cereus group
Glycoside Hydrolases (GH) in 33 proteins; GlycosylTransferases (GT) in 49 proteins; Carbohydrate Esterases (CE) in 11 proteins; Auxiliary Activitys (AA) in 3 proteins; Carbohydrate-Binding Modules (CBM) in 20 proteins

GH1 (2): EXW41_18430 [QWH67640.1]; EXW41_04845 (AscB) [QWH65152.1]
GH4 (1): EXW41_25680 (CelF) [QWH68980.1]
GH5 (1): EXW41_29790 [QWH69861.1]
GH8 (1): EXW41_13230 [QWH66693.1]
GH13 (5): EXW41_05790 [QWH65323.1]; EXW41_03190 (TreC) [QWH64861.1]; EXW41_17070 (AmyS) [QWH67392.1]; EXW41_19760 (MalL) [QWH67894.1]; EXW41_02150 [QWH64677.1]
GH18 (1): EXW41_18240 [QWH67605.1]
GH18+CBM2 (1): EXW41_02225 [QWH64692.1]
GH23 (2): EXW41_27825 [QWH69541.1]; EXW41_08285 [QWH65799.1]
GH25 (4): EXW41_13840 [QWH66803.1]; EXW41_11400 [QWH66373.1]; EXW41_16850 [QWH67350.1]; EXW41_18055 [QWH67571.1]
GH73 (2): EXW41_08780 [QWH65894.1]; EXW41_27535 [QWH69491.1]
GH78 (1): EXW41_10960 [QWH66296.1]
GH113 (1): EXW41_15985 [QWH67193.1]
GH126 (1): EXW41_25750 [QWH68994.1]
GH170 (3): EXW41_04255 [QWH65044.1]; EXW41_04080 [QWH65010.1]; EXW41_04110 [QWH65016.1]
GHnc (2): EXW41_09590 [QWH66042.1]; EXW41_29250 [QWH69776.1]
GT1 (2): EXW41_13795 [QWH66795.1]; EXW41_13075 [QWH66663.1]
GT2 (7): EXW41_11135 [QWH66328.1]; EXW41_06055 [QWH65374.1]; EXW41_06035 [QWH65370.1]; EXW41_26785 [QWH69195.1]; EXW41_25825 [QWH69009.1]; EXW41_07910 [QWH65730.1]; EXW41_26810 [QWH69200.1]
GT2+GT2 (7): EXW41_28490 [QWH69655.1]; EXW41_09465 [QWH66019.1]; EXW41_14920 [QWH67006.1]; EXW41_14910 [QWH67004.1]; EXW41_02520 [QWH69275.1]; EXW41_02535 [QWH69276.1]; EXW41_14925 [QWH67007.1]
GT4 (8): EXW41_26750 [QWH69188.1]; EXW41_23525 [QWH68613.1]; EXW41_29025 [QWH69743.1]; EXW41_29000 [QWH69738.1]; EXW41_07915 [QWH65731.1]; EXW41_07640 (BshA) [QWH65680.1]; EXW41_26010 (fragment) [QWH69046.1]; EXW41_29805 (fragment) [QWH69864.1]
GT4+GT2 (1): EXW41_01635 [QWH64590.1]
GT5 (1): EXW41_24055 (GlgA) [QWH69401.1]
GT26 (2): EXW41_26745 [QWH69187.1]; EXW41_14175 [QWH66867.1]
GT28 (4): EXW41_02550 [QWH64754.1]; EXW41_19200 (MurG) [QWH67790.1]; EXW41_21005 (MurG) [QWH68132.1]; EXW41_18360 [QWH67629.1]
GT35 (1): EXW41_24050 (GlgP) [QWH68714.1]
GT51 (6): EXW41_05435 [QWH65255.1]; EXW41_07710 [QWH65694.1]; EXW41_11460 [QWH66384.1]; EXW41_02790 [QWH64784.1]; EXW41_07245 [QWH65604.1]; EXW41_26520 [QWH69143.1]
GT102 (1): EXW41_11140 [QWH66329.1]
GT119 (6): EXW41_19205 (SpovE) [QWH67791.1]; EXW41_19395 [QWH67827.1]; EXW41_28965 [QWH69732.1]; EXW41_20515 [QWH68039.1]; EXW41_06030 [QWH65369.1]; EXW41_05250 [QWH65223.1]
GT121 (1): EXW41_07905 [QWH65729.1]
GTnc+GTnc (1): EXW41_28780 [QWH69701.1]
CE4 (9): EXW41_00870 (PdaB) [QWH64479.1]; EXW41_18670 [QWH67687.1]; EXW41_25655 [QWH68975.1]; EXW41_08875 [QWH65911.1]; EXW41_02425 (PdaA) [QWH64731.1]; EXW41_09555 [QWH66035.1]; EXW41_14535 [QWH66932.1]; EXW41_09605 [QWH66044.1]; EXW41_17730 (PdaB) [QWH69370.1]
CE9 (1): EXW41_19975 (NagA) [QWH69383.1]
CE14 (1): EXW41_07635 (Bshb1) [QWH65679.1]
AA10 (1): EXW41_13955 [QWH66824.1]
AA10+CBM5 (2): EXW41_28830 [QWH69710.1]; EXW41_13790 [QWH66794.1]
CBM5 (1): EXW41_28725 [QWH69691.1]
CBM32 (1): EXW41_15565 [QWH67124.1]
CBM34+GH13 (1): EXW41_19755 [QWH67893.1]
CBM41+CBM48+GH13 (1): EXW41_13495 (PulA) [QWH66739.1]
CBM48+GH13 (1): EXW41_24070 (GlgB) [QWH68717.1]
CBM50 (4): EXW41_07400 [QWH65634.1]; EXW41_21850 (ExsA) [QWH68296.1]; EXW41_22025 (SpoviD) [QWH68331.1]; EXW41_07365 [QWH65627.1]
CBM50+CBM50 (3): EXW41_09140 [QWH65961.1]; EXW41_27755 [QWH69531.1]; EXW41_18450 [QWH67644.1]
CBM50+CBM50+GH18 (1): EXW41_17685 [QWH67504.1]
CBM68+CBM48+GH13 (1): EXW41_23210 (PulA) [QWH68556.1]
CBM92 (1): EXW41_28750 [QWH69695.1]